Porphyrin metabolism - Agromyces mangrovi Wang et al. 2018
KEGG pathway amav00860
Organism: Agromyces mangrovi Wang et al. 2018 (Prokaryotes > Bacteria > Actinomycetota > Agromyces)
Projected from a reference pathway through KEGG orthologs, so not all of it need apply to this organism.
Class: Metabolism > Metabolism of cofactors and vitamins

Siroheme biosynthesis, glutamyl-tRNA => siroheme (module M00846, complete in this genome):
(1) L-Glutamyl-tRNA(Glu) => (S)-4-Amino-5-oxopentanoate. L-Glutamyl-tRNA(Glu) + NADPH + H+ <=> (S)-4-Amino-5-oxopentanoate + tRNA(Glu) + NADP+ (R04109, EC 1.2.1.70). Catalysed by glutamyl-tRNA reductase: GCM10025877_17170.
(2) (S)-4-Amino-5-oxopentanoate => 5-Aminolevulinate. 5-Aminolevulinate <=> (S)-4-Amino-5-oxopentanoate (R02272, EC 5.4.3.8). Catalysed by glutamate-1-semialdehyde 2,1-aminomutase: hemL (GCM10025877_17310).
(3) 5-Aminolevulinate => Porphobilinogen. 2 5-Aminolevulinate <=> Porphobilinogen + 2 H2O (R00036, EC 4.2.1.24). Catalysed by porphobilinogen synthase: GCM10025877_17300.
(4) Porphobilinogen => Hydroxymethylbilane. 4 Porphobilinogen + H2O <=> Hydroxymethylbilane + 4 Ammonia (R00084, EC 2.5.1.61). Catalysed by hydroxymethylbilane synthase: hemC1 (GCM10025877_17270).
(5) Hydroxymethylbilane => Uroporphyrinogen III. Hydroxymethylbilane <=> Uroporphyrinogen III + H2O (R03165, EC 4.2.1.75). Catalysed by uroporphyrinogen-III synthase: GCM10025877_16440.
(6) Uroporphyrinogen III => Precorrin 2. 2 S-Adenosyl-L-methionine + Uroporphyrinogen III <=> 2 S-Adenosyl-L-homocysteine + Precorrin 2 (R03194, EC 2.1.1.107). Catalysed by uroporphyrin-III C-methyltransferase / precorrin-2 dehydrogenase / sirohydrochlorin ferrochelatase: GCM10025877_16430.
(7) Precorrin 2 => Sirohydrochlorin. Precorrin 2 + NAD+ <=> Sirohydrochlorin + NADH + H+ (R03947, EC 1.3.1.76). Catalysed by uroporphyrin-III C-methyltransferase / precorrin-2 dehydrogenase / sirohydrochlorin ferrochelatase: GCM10025877_16430.
(8) Sirohydrochlorin => Siroheme. Siroheme + 2 H+ <=> Fe2+ + Sirohydrochlorin (R02864, EC 4.99.1.4). Catalysed by uroporphyrin-III C-methyltransferase / precorrin-2 dehydrogenase / sirohydrochlorin ferrochelatase: GCM10025877_16430.

Heme biosynthesis, plants and bacteria, glutamate => heme (module M00121, partly present):
(1) L-Glutamate => L-Glutamyl-tRNA(Glu). tRNA(Glu) + L-Glutamate + ATP <=> L-Glutamyl-tRNA(Glu) + Diphosphate + AMP (R05578, EC 6.1.1.17). Catalysed by glutamyl-tRNA synthetase: gltX (GCM10025877_02220).
(2) L-Glutamyl-tRNA(Glu) => (S)-4-Amino-5-oxopentanoate. Reaction R04109 (GCM10025877_17170), as in step 1 of module M00846.
(3) (S)-4-Amino-5-oxopentanoate => 5-Aminolevulinate. Reaction R02272 (hemL), as in step 2 of module M00846.
(4) 5-Aminolevulinate => Porphobilinogen. Reaction R00036 (GCM10025877_17300), as in step 3 of module M00846.
(5) Porphobilinogen => Hydroxymethylbilane. Reaction R00084 (hemC1), as in step 4 of module M00846.
(6) Hydroxymethylbilane => Uroporphyrinogen III. Reaction R03165 (GCM10025877_16440), as in step 5 of module M00846.
(7) Uroporphyrinogen III => Coproporphyrinogen III. Uroporphyrinogen III <=> Coproporphyrinogen III + 4 CO2 (R03197, EC 4.1.1.37). Catalysed by uroporphyrinogen decarboxylase: hemE (GCM10025877_17190).
(8) Coproporphyrinogen III => Protoporphyrinogen IX. Reaction R03220 or R06895. No gene is listed for this step.
(9) Protoporphyrinogen IX => Protoporphyrin. Protoporphyrinogen IX + 3 Oxygen <=> Protoporphyrin + 3 Hydrogen peroxide (R03222, EC 1.3.3.4). Catalysed by protoporphyrinogen/coproporphyrinogen III oxidase: GCM10025877_17200.
(10) Protoporphyrin => Heme. Protoporphyrin + Fe2+ <=> Heme + 2 H+ (R00310, EC 4.98.1.1). Catalysed by protoporphyrin/coproporphyrin ferrochelatase: hemH (GCM10025877_17260).

Heme biosynthesis, bacteria, glutamyl-tRNA => coproporphyrin III => heme (module M00926, partly present):
(1) L-Glutamyl-tRNA(Glu) => (S)-4-Amino-5-oxopentanoate. Reaction R04109 (GCM10025877_17170), as in step 1 of module M00846.
(2) (S)-4-Amino-5-oxopentanoate => 5-Aminolevulinate. Reaction R02272 (hemL), as in step 2 of module M00846.
(3) 5-Aminolevulinate => Porphobilinogen. Reaction R00036 (GCM10025877_17300), as in step 3 of module M00846.
(4) Porphobilinogen => Hydroxymethylbilane. Reaction R00084 (hemC1), as in step 4 of module M00846.
(5) Hydroxymethylbilane => Uroporphyrinogen III. Reaction R03165 (GCM10025877_16440), as in step 5 of module M00846.
(6) Uroporphyrinogen III => Coproporphyrinogen III. Reaction R03197 (hemE), as in step 7 of module M00121.
(7) Coproporphyrinogen III => Coproporphyrin III. Coproporphyrinogen III + 3 Oxygen <=> Coproporphyrin III + 3 Hydrogen peroxide (R04178, EC 1.3.3.15). Catalysed by protoporphyrinogen/coproporphyrinogen III oxidase: GCM10025877_17200.
(8) Coproporphyrin III => Fe-coproporphyrin III. Fe-coproporphyrin III + 2 H+ <=> Coproporphyrin III + Fe2+ (R11329, EC 4.99.1.9). Catalysed by protoporphyrin/coproporphyrin ferrochelatase: hemH.
(9) Fe-coproporphyrin III => Heme. Reaction R11522. No gene is listed for this step.

Further reactions:
- Uroporphyrinogen I => Coproporphyrinogen I. Uroporphyrinogen I <=> Coproporphyrinogen I + 4 CO2 (R04972, EC 4.1.1.37). Catalysed by uroporphyrinogen decarboxylase: hemE.
- Bilirubin beta-diglucuronide => D-Urobilinogen. Bilirubin beta-diglucuronide + 2 H2O + 3 Reduced acceptor <=> D-Urobilinogen + 2 D-Glucuronate + 3 Acceptor (R04979, EC 3.2.1.31). Catalysed by beta-glucuronidase: GCM10025877_09480.
- Biliverdin => Bilirubin. Bilirubin + Oxidised coenzyme F420-(gamma-Glu)n <=> Biliverdin + Reduced coenzyme F420-(gamma-Glu)n (R12481, EC 1.3.98.-). Catalysed by F420H(2)-dependent biliverdin reductase: GCM10025877_22390.
- Heme => Heme O. Heme + H2O + trans,trans-Farnesyl diphosphate <=> Heme O + Diphosphate (R07411, EC 2.5.1.141). Catalysed by heme o synthase: ctaB (GCM10025877_34000).
- Heme O => Heme A. Heme O + H2O + 2 Acceptor <=> Heme A + 2 Reduced acceptor (R07412, EC 1.17.99.9). Catalysed by heme a synthase: GCM10025877_33990.
- Heme => Biliverdin + Fe2+. Heme + 6 Reduced ferredoxin + 3 Oxygen + 6 H+ <=> Biliverdin + Fe2+ + CO + 6 Oxidized ferredoxin + 3 H2O (R11579, EC 1.14.15.20). Catalysed by heme oxygenase (biliverdin-producing, ferredoxin): GCM10025877_02830.

Modules complete in this genome:
- Siroheme biosynthesis, glutamyl-tRNA => siroheme (M00846)
